MapMan bin: Amino acid metabolism > degradation > aromatic amino acid > tyrosine > tyrosine aminotransferase (TAT)
Species: Micromonas commoda
Database: MapMan bin assignment (PLAZA 5.0)
Identifier: 4.2.8.4.1
Parent bin: Amino acid metabolism > degradation > aromatic amino acid > tyrosine

Genes assigned to this bin (1):
- MCO01G592
